MapMan bin: Protein homeostasis > proteolysis > metallopeptidase activities > aminopeptidase activities > M24-class methionyl aminopeptidase (MAP1)
Species: Erigeron canadensis
Database: MapMan bin assignment (PLAZA 5.0)
Identifier: 19.4.5.6.1
Parent bin: Protein homeostasis > proteolysis > metallopeptidase activities > aminopeptidase activities

Genes assigned to this bin (3):
- ECA232G4019
- ECA234G1296
- ECA236G0927
